Organism: Mus musculus
Source: Rat Genome Database disease ontology annotations
Evidence codes: ISO sequence orthology

Genes annotated directly (1):
- Pdgfra (platelet derived growth factor receptor, alpha polypeptide): ISO from OMIM; ISO from ClinVar PMID:14699510

Disease: Multiple Polyps and Recurrent Inflammatory Fibroid, Gastrointestinal
Identifier: DOID:9008257
Synonyms: Gastrointestinal stromal tumor/GIST-plus syndrome, somatic or familial; GIST-plus syndrome; GISTPS
Parent terms: is a fibroma; is a Gastrointestinal Neoplasms
